Organism: Cohaesibacter celericrescens. Proteins placed by automatic annotation (unreviewed entries).

Sub-pathway: lipid IV(A) from (3R)-3-hydroxytetradecanoyl-[acyl-carrier-protein] and UDP-N-acetyl-alpha-D-glucosamine
Step 1 of 6: acyl-[acyl-carrier-protein]--UDP-N-acetylglucosamine O-acyltransferase (EC 2.3.1.129). Genes: lpxA (C0081_09300, A0A2N5XSM0)
  a (3R)-hydroxyacyl-[ACP] + UDP-N-acetyl-alpha-D-glucosamine = a UDP-3-O-[(3R)-3-hydroxyacyl]-N-acetyl-alpha-D-glucosamine + holo-[ACP] [RHEA:67812]
Step 2 of 6: UDP-3-O-acyl-N-acetylglucosamine deacetylase (EC 3.5.1.108). Genes: lpxC (C0081_01530, A0A2N5XM09)
  a UDP-3-O-[(3R)-3-hydroxyacyl]-N-acetyl-alpha-D-glucosamine + H2O = a UDP-3-O-[(3R)-3-hydroxyacyl]-alpha-D-glucosamine + acetate [RHEA:67816]
Step 6 of 6: tetraacyldisaccharide 4'-kinase (EC 2.7.1.130). Genes: lpxK (C0081_22375, A0A2N5XKK2)
  a lipid A disaccharide + ATP = a lipid IVA + ADP + H(+) [RHEA:67840]

Pathway: lipid IV(A) biosynthesis (glycolipid biosynthesis) in Cohaesibacter celericrescens.
